L-valine degradation in Burkholderia paludis

Class: Amino-acid degradation. Proteins placed by automatic annotation (unreviewed entries).

Member: 3-hydroxyisobutyrate dehydrogenase (EC 1.1.1.31). Genes: BPA30113_00249 (A0A6J5DC82), BPA30113_02364 (A0A6J5DZ15)
  3-hydroxy-2-methylpropanoate + NAD(+) = 2-methyl-3-oxopropanoate + NADH + H(+) [RHEA:17681]
